A KEGG organism pathway
Organism: Sinorhizobium numidicum (Prokaryotes > Bacteria > Alphaproteobacteria > Sinorhizobium)
The steps and any description are KEGG's general ones. This genome's genes are matched to them by orthology.

Reaction sequence 1:
(1) L-Aspartate => 4-Phospho-L-aspartate. ATP + L-Aspartate <=> ADP + 4-Phospho-L-aspartate (R00480, EC 2.7.2.4). Catalysed by aspartate kinase: PYH37_005110.
(2) 4-Phospho-L-aspartate => L-Aspartate 4-semialdehyde. L-Aspartate 4-semialdehyde + Orthophosphate + NADP+ <=> 4-Phospho-L-aspartate + NADPH + H+ (R02291, EC 1.2.1.11). Catalysed by aspartate-semialdehyde dehydrogenase: PYH37_005785, PYH37_006264.
(3) L-Aspartate 4-semialdehyde <=> L-Homoserine. L-Homoserine + NAD+ <=> L-Aspartate 4-semialdehyde + NADH + H+ (R01773, EC 1.1.1.3). Catalysed by homoserine dehydrogenase: PYH37_003931. Alternatively: L-Homoserine + NADP+ <=> L-Aspartate 4-semialdehyde + NADPH + H+ (R01775, EC 1.1.1.3). Catalysed by homoserine dehydrogenase: PYH37_003931.
(4) L-Homoserine => O-Phospho-L-homoserine. ATP + L-Homoserine <=> ADP + O-Phospho-L-homoserine (R01771, EC 2.7.1.39). Catalysed by homoserine kinase type II: PYH37_003129.
(5) O-Phospho-L-homoserine => L-Threonine. O-Phospho-L-homoserine + H2O <=> L-Threonine + Orthophosphate (R01466, EC 4.2.3.1). Catalysed by threonine synthase: thrC (PYH37_003138).

Reaction sequence 2:
(1) Betaine => N,N-Dimethylglycine. Betaine + NADH + H+ + Oxygen <=> N,N-Dimethylglycine + NAD+ + Formaldehyde + H2O (R13016, EC 1.14.13.251). Catalysed by glycine betaine monooxygenase A: PYH37_003081; glycine betaine monooxygenase B: PYH37_003082.
(2) N,N-Dimethylglycine => Sarcosine. N,N-Dimethylglycine + Tetrahydrofolate + Electron-transferring flavoprotein <=> Sarcosine + 5,10-Methylenetetrahydrofolate + Reduced electron-transferring flavoprotein (R01565, EC 1.5.8.4). Catalysed by dimethylglycine dehydrogenase: PYH37_004747.
(3) Sarcosine => Glycine. Sarcosine + H2O + Oxygen <=> Glycine + Formaldehyde + Hydrogen peroxide (R00610, EC 1.5.3.1). Catalysed by sarcosine oxidase, subunit alpha: PYH37_005403; sarcosine oxidase, subunit beta: PYH37_005405; sarcosine oxidase, subunit delta: PYH37_005404; sarcosine oxidase, subunit gamma: PYH37_005402. Alternatively: Sarcosine + Tetrahydrofolate + Oxygen <=> Glycine + 5,10-Methylenetetrahydrofolate + Hydrogen peroxide (R12967, EC 1.5.3.24). Catalysed by sarcosine oxidase, subunit alpha: PYH37_005403; sarcosine oxidase, subunit beta: PYH37_005405; sarcosine oxidase, subunit delta: PYH37_005404; sarcosine oxidase, subunit gamma: PYH37_005402.
(4) Glycine <=> L-Serine. 5,10-Methylenetetrahydrofolate + Glycine + H2O <=> Tetrahydrofolate + L-Serine (R00945, EC 2.1.2.1). Catalysed by glycine hydroxymethyltransferase: PYH37_003445.
(5) L-Serine => Pyruvate. L-Serine <=> Pyruvate + Ammonia (R00220, EC 4.3.1.17, 4.3.1.19). Catalysed by L-serine dehydratase: PYH37_003655; threonine dehydratase: ilvA (PYH37_004026), eutB (PYH37_000812), PYH37_001227, PYH37_001969.

Reaction sequence 3:
(1) Ectoine => N(alpha)-Acetyl-L-2,4-diaminobutyrate. Ectoine + H2O <=> N(alpha)-Acetyl-L-2,4-diaminobutyrate (R09800, EC 3.5.4.44). Catalysed by ectoine hydrolase: doeA (PYH37_000810).
(2) N(alpha)-Acetyl-L-2,4-diaminobutyrate => L-2,4-Diaminobutanoate. N(alpha)-Acetyl-L-2,4-diaminobutyrate + H2O <=> L-2,4-Diaminobutanoate + Acetate (R09801, EC 3.5.1.125). Catalysed by N2-acetyl-L-2,4-diaminobutanoate deacetylase: doeB (PYH37_000809).
(3) L-2,4-Diaminobutanoate => L-Aspartate 4-semialdehyde. L-Glutamate + L-Aspartate 4-semialdehyde <=> 2-Oxoglutarate + L-2,4-Diaminobutanoate (R06977, EC 2.6.1.76). Catalysed by diaminobutyrate-2-oxoglutarate transaminase: PYH37_000765, ectB (PYH37_006046); L-2,4-diaminobutyrate transaminase: PYH37_000821, PYH37_006057.
(4) L-Aspartate 4-semialdehyde => L-Aspartate. L-Aspartate 4-semialdehyde + NAD+ + H2O <=> L-Aspartate + NADH + H+ (R09805, EC 1.2.1.-). Catalysed by aspartate-semialdehyde dehydrogenase: PYH37_000820.

Reaction sequence 4:
(1) 3-Phospho-D-glycerate <=> 3-Phosphonooxypyruvate. 3-Phospho-D-glycerate + NAD+ <=> 3-Phosphonooxypyruvate + NADH + H+ (R01513, EC 1.1.1.95). Catalysed by D-3-phosphoglycerate dehydrogenase / 2-oxoglutarate reductase: PYH37_004705, serA (PYH37_005282), PYH37_001367, PYH37_002167.
(2) 3-Phosphonooxypyruvate <=> O-Phospho-L-serine. O-Phospho-L-serine + 2-Oxoglutarate <=> 3-Phosphonooxypyruvate + L-Glutamate (R04173, EC 2.6.1.52). Catalysed by phosphoserine aminotransferase: PYH37_005283.
(3) O-Phospho-L-serine => L-Serine. O-Phospho-L-serine + H2O <=> L-Serine + Orthophosphate (R00582, EC 3.1.3.3). Catalysed by phosphoserine phosphatase: serB (PYH37_004579).

Reaction sequence 5:
(1) Choline => Betaine aldehyde. Choline + Acceptor <=> Betaine aldehyde + Reduced acceptor (R01025, EC 1.1.99.1). Catalysed by choline dehydrogenase: betA (PYH37_003172).
(2) Betaine aldehyde => Betaine. Betaine aldehyde + NAD+ + H2O <=> Betaine + NADH + 2 H+ (R02565, EC 1.2.1.8). Catalysed by betaine-aldehyde dehydrogenase: betB (PYH37_003173). Alternatively: Betaine aldehyde + NADP+ + H2O <=> Betaine + NADPH + 2 H+ (R02566, EC 1.2.1.8). Catalysed by betaine-aldehyde dehydrogenase: betB.

Reaction sequence 6:
(1) Glycine + Lipoylprotein <=> [Protein]-S8-aminomethyldihydrolipoyllysine + CO2 (R03425, EC 1.4.4.2). Catalysed by glycine cleavage system P protein (glycine dehydrogenase): gcvP (PYH37_004119).
(2) [Protein]-S8-aminomethyldihydrolipoyllysine + Tetrahydrofolate <=> Dihydrolipoylprotein + 5,10-Methylenetetrahydrofolate + Ammonia (R04125, EC 2.1.2.10). Catalysed by glycine cleavage system T protein (aminomethyltransferase): gcvT (PYH37_004117).
(3) Dihydrolipoylprotein => Lipoylprotein. Dihydrolipoylprotein + NAD+ <=> Lipoylprotein + NADH + H+ (R03815, EC 1.8.1.4). Catalysed by dihydrolipoyl dehydrogenase: lpdA (PYH37_003698), lpdA (PYH37_005490), lpdA (PYH37_005593).
(4) From the substrate of step 2: Glycine + Tetrahydrofolate => Ammonia + 5,10-Methylenetetrahydrofolate. Glycine + Tetrahydrofolate + NAD+ <=> 5,10-Methylenetetrahydrofolate + Ammonia + CO2 + NADH + H+ (R01221, EC 1.4.1.27). Catalysed by glycine cleavage system P protein (glycine dehydrogenase): gcvP; dihydrolipoyl dehydrogenase: lpdA; glycine cleavage system T protein (aminomethyltransferase): gcvT; glycine cleavage system H protein: gcvH (PYH37_004118).

Further reactions:
L-2,4-Diaminobutanoate => 1,3-Diaminopropane. L-2,4-Diaminobutanoate <=> 1,3-Diaminopropane + CO2 (R07650, EC 4.1.1.86). Catalysed by L-2,4-diaminobutyrate decarboxylase: PYH37_000766.
5-Hydroxyectoine <=> (2S,3S)-2-Acetamido-3-hydroxy-4-aminobutyrate. 5-Hydroxyectoine + H2O <=> (2S,3S)-2-Acetamido-3-hydroxy-4-aminobutyrate (R13638, EC 3.5.4.44). Catalysed by ectoine hydrolase: doeA.
(2S,3S)-2-Acetamido-3-hydroxy-4-aminobutyrate => 4-Amino-L-allothreonine. (2S,3S)-2-Acetamido-3-hydroxy-4-aminobutyrate + H2O <=> 4-Amino-L-allothreonine + Acetate (R13639, EC 3.5.1.125). Catalysed by N2-acetyl-L-2,4-diaminobutanoate deacetylase: doeB.
L-Threonine <=> Glycine. L-Threonine <=> Glycine + Acetaldehyde (R00751, EC 4.1.2.48). Catalysed by threonine aldolase: PYH37_005370.
Glycine <=> L-2-Amino-3-oxobutanoic acid. Acetyl-CoA + Glycine <=> CoA + L-2-Amino-3-oxobutanoic acid (R00371, EC 2.3.1.29). Catalysed by glycine C-acetyltransferase: PYH37_004786.
Glycine <=> Glyoxylate. Glycine + 2-Oxoglutarate <=> Glyoxylate + L-Glutamate (R00372, EC 2.6.1.44). Catalysed by alanine-glyoxylate transaminase / serine-glyoxylate transaminase / serine-pyruvate transaminase: PYH37_000575.
Glycine => 5-Aminolevulinate. Succinyl-CoA + Glycine <=> 5-Aminolevulinate + CoA + CO2 (R00830, EC 2.3.1.37). Catalysed by 5-aminolevulinate synthase: hemA (PYH37_005541), hemA (PYH37_000531).
Glycine <=> L-Allothreonine. L-Allothreonine <=> Glycine + Acetaldehyde (R06171, EC 4.1.2.48). Catalysed by threonine aldolase: PYH37_005370.
L-Threonine => 2-Oxobutanoate. L-Threonine <=> 2-Oxobutanoate + Ammonia (R00996, EC 4.3.1.19). Catalysed by threonine dehydratase: ilvA, eutB, PYH37_001227, PYH37_001969.
L-Threonine => L-2-Amino-3-oxobutanoic acid. L-Threonine + NAD+ <=> L-2-Amino-3-oxobutanoic acid + NADH + H+ (R01465, EC 1.1.1.103). Catalysed by threonine 3-dehydrogenase: tdh (PYH37_004785).
L-Serine <=> Hydroxypyruvate. L-Serine + Pyruvate <=> Hydroxypyruvate + L-Alanine (R00585, EC 2.6.1.51). Catalysed by alanine-glyoxylate transaminase / serine-glyoxylate transaminase / serine-pyruvate transaminase: PYH37_000575.
L-Serine <=> Glycine. L-Serine + Glyoxylate <=> Hydroxypyruvate + Glycine (R00588, EC 2.6.1.45). Catalysed by alanine-glyoxylate transaminase / serine-glyoxylate transaminase / serine-pyruvate transaminase: PYH37_000575.
L-Serine => Phosphatidylserine. CDP-diacylglycerol + L-Serine <=> CMP + Phosphatidylserine (R01800, EC 2.7.8.8). Catalysed by CDP-diacylglycerol---serine O-phosphatidyltransferase: PYH37_003364, PYH37_006196.
L-Serine => L-Tryptophan. L-Serine + Indoleglycerol phosphate <=> L-Tryptophan + D-Glyceraldehyde 3-phosphate + H2O (R02722, EC 4.2.1.20). Catalysed by tryptophan synthase alpha chain: trpA (PYH37_002219); tryptophan synthase beta chain: trpB (PYH37_002218).
D-Glycerate <=> Hydroxypyruvate. D-Glycerate + NAD+ <=> Hydroxypyruvate + NADH + H+ (R01388, EC 1.1.1.81). Catalysed by glyoxylate/hydroxypyruvate reductase: PYH37_002344, PYH37_003919.
D-Glycerate <=> Hydroxypyruvate. D-Glycerate + NADP+ <=> Hydroxypyruvate + NADPH + H+ (R01392, EC 1.1.1.79, 1.1.1.81). Catalysed by glyoxylate/hydroxypyruvate reductase: PYH37_002344, PYH37_003919.
D-Glycerate => 2-Phospho-D-glycerate. D-Glycerate + ATP <=> 2-Phospho-D-glycerate + ADP (R08572, EC 2.7.1.165). Catalysed by glycerate 2-kinase: PYH37_001732; glycerate 2-kinase: PYH37_005764, PYH37_002061.
2-Phospho-D-glycerate <=> 3-Phospho-D-glycerate (R01518, EC 5.4.2.11). Catalysed by 2,3-bisphosphoglycerate-dependent phosphoglycerate mutase: PYH37_002354.

Name of this pathway: Glycine, serine and threonine metabolism - Sinorhizobium numidicum
KEGG pathway enu00260
Class: Metabolism > Amino acid metabolism

Modules complete in this genome:
Serine biosynthesis, glycerate-3P => serine (M00020)
Threonine biosynthesis, aspartate => homoserine => threonine (M00018)
Betaine biosynthesis, choline => betaine (M00555)
Glycine cleavage system (M00621)
Betaine degradation, bacteria, betaine => pyruvate (M00975)
Ectoine degradation, ectoine => aspartate (M00919)
